Organism: Gossypium gossypioides. Proteins placed by automatic annotation (unreviewed entries).

Sub-pathway: lanosterol from farnesyl diphosphate
Step 2 of 3: squalene monooxygenase (EC 1.14.14.17). Genes: Gogos_018912 (A0A7J9BFT1), Gogos_015199 (A0A7J9C0W1), Gogos_002455 (A0A7J9CRF6), Gogos_002454 (A0A7J9CRG3), Gogos_002456 (A0A7J9CRH5), Gogos_002457 (A0A7J9CRI1), Gogos_019892 (A0A7J9D4A6)
  squalene + reduced [NADPH--hemoprotein reductase] + O2 = (S)-2,3-epoxysqualene + oxidized [NADPH--hemoprotein reductase] + H2O + H(+) [RHEA:25282]

Pathway: lanosterol biosynthesis (terpene metabolism) in Gossypium gossypioides.
